UDP-alpha-D-glucuronate biosynthesis in Capnocytophaga granulosa

Class: Nucleotide-sugar biosynthesis. Proteins placed by automatic annotation (unreviewed entries).

Sub-pathway: UDP-alpha-D-glucuronate from UDP-alpha-D-glucose
Step 1 of 1: UDP-glucose 6-dehydrogenase (EC 1.1.1.22). Genes: SAMN05444420_101353 (A0A1H2R5D8)
  UDP-alpha-D-glucose + 2 NAD(+) + H2O = UDP-alpha-D-glucuronate + 2 NADH + 3 H(+) [RHEA:23596]
